AGORA2 Actinomyces graevenitzii C83: Lysine metabolism
Organism: Actinomyces graevenitzii C83
4 reactions and 4 genes.

reaction | equation | compartment | EC | gene rule | PMID
4-hydroxy-tetrahydrodipicolinate synthase | L-Aspartate 4-semialdehyde + Pyruvate <=> 4-hydroxy-tetrahydrodipicolinate + H2O + H+ | cytosol | - | 435830.3.101.peg | -
Lysine biosynthesis AAA pathway 2/AcetylCoA to Lysine | N2-Acetyl-L-aminoadipyl-delta-phosphate + NADPH => N2-Acetyl-L-aminoadipate semialdehyde + NADP+ + phosphate | cytosol | - | g.26676.CDS.1355 | -
N-acetyl-L,L-diaminopimelate deacetylase | H2O + N6-Acetyl-LL-2,6-diaminoheptanedioate <=> LL-2,6-Diaminoheptanedioate + Acetate | cytosol | 3.5.1.47 | 435830.3.293_17.peg | -
diaminopimelate decarboxylase | meso-2,6-Diaminoheptanedioate + H+ => CO2 + L-lysine | cytosol | 4.1.1.20 | 435830.3.887_21.peg | -

Genes: 435830.3.101.peg, g.26676.CDS.1355, 435830.3.293_17.peg, 435830.3.887_21.peg